Photosynthesis > photophosphorylation > chlororespiration > NADH dehydrogenase-like (NDH) complex > assembly and maintenance
Populus trichocarpa, MapMan bin assignment (PLAZA 5.0)

Identifier: 1.1.8.1.6
Parent bin: Photosynthesis > photophosphorylation > chlororespiration > NADH dehydrogenase-like (NDH) complex
Child terms with annotated genes: Photosynthesis > photophosphorylation > chlororespiration > NADH dehydrogenase-like (NDH) complex > assembly and maintenance > ndhA-specific mRNA splicing factor (1); Photosynthesis > photophosphorylation > chlororespiration > NADH dehydrogenase-like (NDH) complex > assembly and maintenance > assembly factor (CRR9) (2); Photosynthesis > photophosphorylation > chlororespiration > NADH dehydrogenase-like (NDH) complex > assembly and maintenance > assembly factor (PQL3) (1); Photosynthesis > photophosphorylation > chlororespiration > NADH dehydrogenase-like (NDH) complex > assembly and maintenance > Cpn60 chaperonin heterodimer (7); Photosynthesis > photophosphorylation > chlororespiration > NADH dehydrogenase-like (NDH) complex > assembly and maintenance > assembly factor (CRR1) (1); Photosynthesis > photophosphorylation > chlororespiration > NADH dehydrogenase-like (NDH) complex > assembly and maintenance > assembly factor (CRR3) (1); Photosynthesis > photophosphorylation > chlororespiration > NADH dehydrogenase-like (NDH) complex > assembly and maintenance > assembly factor (CRR6) (1); Photosynthesis > photophosphorylation > chlororespiration > NADH dehydrogenase-like (NDH) complex > assembly and maintenance > assembly factor (CRR7) (1); Photosynthesis > photophosphorylation > chlororespiration > NADH dehydrogenase-like (NDH) complex > assembly and maintenance > assembly factor (NDF5) (1); Photosynthesis > photophosphorylation > chlororespiration > NADH dehydrogenase-like (NDH) complex > assembly and maintenance > assembly factor (CRR41) (2); Photosynthesis > photophosphorylation > chlororespiration > NADH dehydrogenase-like (NDH) complex > assembly and maintenance > assembly factor (CRR42) (1)

Photosynthesis > photophosphorylation > chlororespiration > NADH dehydrogenase-like (NDH) complex > assembly and maintenance > ndhA-specific mRNA splicing factor (1):
LOC7482207

Photosynthesis > photophosphorylation > chlororespiration > NADH dehydrogenase-like (NDH) complex > assembly and maintenance > assembly factor (CRR9) (2):
- LOC7495271 (uncharacterized LOC7495271)
- LOC7494333 (uncharacterized LOC7494333)

Photosynthesis > photophosphorylation > chlororespiration > NADH dehydrogenase-like (NDH) complex > assembly and maintenance > assembly factor (PQL3) (1):
LOC18106638

Photosynthesis > photophosphorylation > chlororespiration > NADH dehydrogenase-like (NDH) complex > assembly and maintenance > Cpn60 chaperonin heterodimer (7):
LOC7461344, LOC7482225, Potri.015G123600, LOC18098223, LOC18105953, LOC7483228, LOC7491161

Photosynthesis > photophosphorylation > chlororespiration > NADH dehydrogenase-like (NDH) complex > assembly and maintenance > assembly factor (CRR1) (1):
LOC7454466

Photosynthesis > photophosphorylation > chlororespiration > NADH dehydrogenase-like (NDH) complex > assembly and maintenance > assembly factor (CRR3) (1):
- LOC7459771 (probable NAD(P)H dehydrogenase subunit CRR3, chloroplastic)

Photosynthesis > photophosphorylation > chlororespiration > NADH dehydrogenase-like (NDH) complex > assembly and maintenance > assembly factor (CRR6) (1):
- LOC18099882 (protein CHLORORESPIRATORY REDUCTION 6, chloroplastic)

Photosynthesis > photophosphorylation > chlororespiration > NADH dehydrogenase-like (NDH) complex > assembly and maintenance > assembly factor (CRR7) (1):
- LOC7472594 (protein CHLORORESPIRATORY REDUCTION 7, chloroplastic)

Photosynthesis > photophosphorylation > chlororespiration > NADH dehydrogenase-like (NDH) complex > assembly and maintenance > assembly factor (NDF5) (1):
LOC7469878

Photosynthesis > photophosphorylation > chlororespiration > NADH dehydrogenase-like (NDH) complex > assembly and maintenance > assembly factor (CRR41) (2):
- LOC7470927 (protein CHLORORESPIRATORY REDUCTION 41, chloroplastic)
- Potri.001G417350

Photosynthesis > photophosphorylation > chlororespiration > NADH dehydrogenase-like (NDH) complex > assembly and maintenance > assembly factor (CRR42) (1):
- LOC7460107 (protein CHLORORESPIRATORY REDUCTION 42, chloroplastic)
